Pathway: Nicotinate and nicotinamide metabolism - Shewanella putrefaciens CN-32
KEGG pathway spc00760
Organism: Shewanella putrefaciens CN-32 (Prokaryotes > Bacteria > other Gammaproteobacteria > Shewanella)
Genes are placed on KEGG's reference pathway by orthology. The organism may not use every step.
Class: Metabolism > Metabolism of cofactors and vitamins

[NAD biosynthesis, aspartate => quinolinate => NAD (module M00115, complete in this genome)]
(1) L-Aspartate => Iminoaspartate. L-Aspartate + Oxygen <=> Iminoaspartate + Hydrogen peroxide (R00481, EC 1.4.3.16). Catalysed by L-aspartate oxidase: Sputcn32_1152.
(2) Iminoaspartate => Quinolinate. Quinolinate + 2 H2O + Orthophosphate <=> Iminoaspartate + Glycerone phosphate (R04292, EC 2.5.1.72). Catalysed by quinolinate synthase: Sputcn32_1888.
(3) Quinolinate => Nicotinate D-ribonucleotide. Nicotinate D-ribonucleotide + Diphosphate + CO2 <=> Quinolinate + 5-Phospho-alpha-D-ribose 1-diphosphate (R03348, EC 2.4.2.19). Catalysed by nicotinate-nucleotide pyrophosphorylase (carboxylating): Sputcn32_3421.
(4) Nicotinate D-ribonucleotide <=> Deamino-NAD+. ATP + Nicotinate D-ribonucleotide <=> Diphosphate + Deamino-NAD+ (R03005, EC 2.7.7.18). Catalysed by nicotinate-nucleotide adenylyltransferase: Sputcn32_2866.
(5) Deamino-NAD+ => NAD+. ATP + Deamino-NAD+ + Ammonia <=> AMP + Diphosphate + NAD+ (R00189, EC 6.3.1.5). Catalysed by NAD+ synthase: Sputcn32_2294.

[Further reactions]
* Succinate semialdehyde => Succinate. Succinate semialdehyde + NAD+ + H2O <=> Succinate + NADH + H+ (R00713, EC 1.2.1.16). Catalysed by succinate-semialdehyde dehydrogenase / glutarate-semialdehyde dehydrogenase: Sputcn32_1099, Sputcn32_2946.
* Succinate semialdehyde => Succinate. Succinate semialdehyde + NADP+ + H2O <=> Succinate + NADPH + H+ (R00714, EC 1.2.1.16, 1.2.1.79). Catalysed by succinate-semialdehyde dehydrogenase / glutarate-semialdehyde dehydrogenase: Sputcn32_1099, Sputcn32_2946.
* Nicotinate D-ribonucleotide => Nicotinate D-ribonucleoside. Nicotinate D-ribonucleotide + H2O <=> Nicotinate D-ribonucleoside + Orthophosphate (R03346, EC 3.1.3.5). Catalysed by 5'-nucleotidase: Sputcn32_2657; 5'-nucleotidase: Sputcn32_1594; 5'/3'-nucleotidase: Sputcn32_2752; 5'-nucleotidase / UDP-sugar diphosphatase: Sputcn32_2311.
* Nicotinate D-ribonucleoside <=> Nicotinate. Nicotinate D-ribonucleoside + Orthophosphate <=> Nicotinate + alpha-D-Ribose 1-phosphate + H+ (R02295, EC 2.4.2.1). Catalysed by purine-nucleoside phosphorylase: Sputcn32_1657, Sputcn32_2819.
* Deamino-NAD+ => Nicotinate D-ribonucleotide. Deamino-NAD+ + H2O <=> AMP + Nicotinate D-ribonucleotide (R03004, EC 3.6.1.9). Catalysed by nucleoside triphosphate diphosphatase: Sputcn32_2759.
* NAD+ => Nicotinamide D-ribonucleotide. NAD+ + H2O <=> AMP + Nicotinamide D-ribonucleotide (R00103, EC 3.6.1.9). Catalysed by nucleoside triphosphate diphosphatase: Sputcn32_2759.
* Nicotinamide D-ribonucleotide <=> NAD+. ATP + Nicotinamide D-ribonucleotide <=> Diphosphate + NAD+ (R00137, EC 2.7.7.18). Catalysed by nicotinate-nucleotide adenylyltransferase: Sputcn32_2866.
* NAD+ => NADP+. ATP + NAD+ <=> ADP + NADP+ (R00104, EC 2.7.1.23). Catalysed by NAD+ kinase: Sputcn32_1273.
* NAD+ => Nicotinamide. NAD+ + Histone N6-acetyl-L-lysine + H2O <=> Nicotinamide + Histone-L-lysine + O-Acetyl-ADP-ribose + H+ (R10633, EC 2.3.1.286). Catalysed by NAD-dependent protein deacetylase/lipoamidase: Sputcn32_2262.
* NAD+ => Nicotinamide. NAD+ + Protein N6-acetyl-L-lysine + H2O <=> Nicotinamide + Protein lysine + O-Acetyl-ADP-ribose + H+ (R10634, EC 2.3.1.286). Catalysed by NAD-dependent protein deacetylase/lipoamidase: Sputcn32_2262.
* NAD+ <=> NADP+. NADPH + NAD+ + H+ <=> NADP+ + NADH + H+ (R13176, EC 7.1.1.1). Catalysed by proton-translocating NAD(P)+ transhydrogenase subunit alpha: Sputcn32_3065; proton-translocating NAD(P)+ transhydrogenase subunit beta: Sputcn32_3066.
* Nicotinamide D-ribonucleotide <=> Nicotinamide. Nicotinamide D-ribonucleotide + Diphosphate <=> Nicotinamide + 5-Phospho-alpha-D-ribose 1-diphosphate (R01271, EC 2.4.2.12). Catalysed by nicotinamide phosphoribosyltransferase: Sputcn32_2326.
* Nicotinamide D-ribonucleotide => Nicotinate D-ribonucleotide. Nicotinamide D-ribonucleotide + H2O <=> Nicotinate D-ribonucleotide + Ammonia (R02322, EC 3.5.1.42). Catalysed by nicotinamide-nucleotide amidase: Sputcn32_3720.
* Nicotinamide D-ribonucleotide => Nicotinamide-beta-riboside. Nicotinamide D-ribonucleotide + H2O <=> Nicotinamide-beta-riboside + Orthophosphate (R02323, EC 3.1.3.5). Catalysed by 5'-nucleotidase: Sputcn32_2657; 5'-nucleotidase: Sputcn32_1594; 5'/3'-nucleotidase: Sputcn32_2752; 5'-nucleotidase / UDP-sugar diphosphatase: Sputcn32_2311.
* Nicotinamide-beta-riboside <=> Nicotinamide. Nicotinamide-beta-riboside + Orthophosphate <=> Nicotinamide + alpha-D-Ribose 1-phosphate (R02294, EC 2.4.2.1). Catalysed by purine-nucleoside phosphorylase: Sputcn32_1657, Sputcn32_2819.

[Modules complete in this genome]
* NAD biosynthesis, aspartate => quinolinate => NAD (M00115)
